Cyanoamino acid metabolism in Trichinella spiralis
Subsystem of Path2Models BMID000000140484, a genome-scale metabolic model of Trichinella spiralis. It holds 3 reactions and 3 genes.
The model assigns no subsystems; reactions are grouped by the KEGG pathway of their KEGG reaction, so a group may be only a fragment of its pathway. Arrows are two-way because the pipeline did not curate directions.

reaction | equation | compartment | EC | gene rule | PMID
MNXR2619_i: 5,10-Methylenetetrahydrofolate:glycine hydroxymethyltransferase | (6R)-5,10-methylenetetrahydrofolate + H2O + glycine ⇌ L-serine + (6S)-5,6,7,8-tetrahydrofolate | intracellular | 2.1.2.1 | Tsp_01004 or Tsp_07633 | -
MNXR41383_i: (5-Glutamyl)-peptide:amino-acid 5-glutamyltransferase | H2O + gamma-Glutamyl-beta-cyanoalanine ⇌ H(+) + 3-cyano-L-alaninate + L-glutamate | intracellular | 2.3.2.2 | Tsp_01479 | -
MNXR59575_i: gamma-Glutamyl-beta-aminopropiononitrile amidohydrolase | H2O + gamma-glutamyl-beta-aminopropiononitrile ⇌ β-aminopropionitrile + L-glutamate | intracellular | 2.3.2.2 | Tsp_01479 | -

Genes: Tsp_01004, Tsp_07633, Tsp_01479